Organism: Constantimarinum furrinae ALE3EI, genome GCF_014295415.1 (Bacteroidota); 10 of 12 orthologous groups of one pathway present.

- MetL1, Aspartate kinase (COG0527; EC 2.7.2.4): ALE3EI_RS05485 (WP_186991731.1, 418 aa)
  L-aspartate + ATP = 4-phospho-L-aspartate + ADP
- Asd, Aspartate-semialdehyde dehydrogenase (COG0136; EC 1.2.1.11): ALE3EI_RS04900 (WP_186991459.1, 329 aa)
  L-aspartate 4-semialdehyde + phosphate + NADP(+) = 4-phospho-L-aspartate + NADPH + H(+)
- DapA, 4-hydroxy-tetrahydrodipicolinate synthase (COG0329; EC 4.3.3.7): ALE3EI_RS13605 (WP_186989570.1, 292 aa)
  L-aspartate 4-semialdehyde + pyruvate = (2S,4S)-4-hydroxy-2,3,4,5-tetrahydrodipicolinate + H2O + H(+)
- DapB, 4-hydroxy-tetrahydrodipicolinate reductase (COG0289; EC 1.17.1.8): ALE3EI_RS09355 (WP_186988046.1, 234 aa)
  (1) (S)-2,3,4,5-tetrahydrodipicolinate + NAD(+) + H2O = (2S,4S)-4-hydroxy-2,3,4,5-tetrahydrodipicolinate + NADH + H(+). (2) (S)-2,3,4,5-tetrahydrodipicolinate + NADP(+) + H2O = (2S,4S)-4-hydroxy-2,3,4,5-tetrahydrodipicolinate + NADPH + H(+)
- DapD, Tetrahydrodipicolinate N-succinyltransferase (COG2171; EC 2.3.1.117): ALE3EI_RS09150 (WP_186987973.1, 271 aa)
  (S)-2,3,4,5-tetrahydrodipicolinate + succinyl-CoA + H2O = (S)-2-succinylamino-6-oxoheptanedioate + CoA
- AbgB, N-acetyldiaminopimelate deacetylase (COG1473; EC 3.5.1.47): ALE3EI_RS13280 (WP_233280025.1, 412 aa)
  N-acetyl-(2S,6S)-2,6-diaminopimelate + H2O = (2S,6S)-2,6-diaminopimelate + acetate
- DapF, Diaminopimelate epimerase (COG0253; EC 5.1.1.7): ALE3EI_RS00045 (WP_186989603.1, 257 aa)
  (2S,6S)-2,6-diaminopimelate = meso-2,6-diaminopimelate
- LysA, Diaminopimelate decarboxylase (COG0019; EC 4.1.1.20): ALE3EI_RS08975 (WP_186987934.1, 402 aa)
  meso-2,6-diaminopimelate + H(+) = L-lysine + CO2
- LysX, LysW-2-aminoadipate ligase (COG0189; EC 6.3.2.43): ALE3EI_RS02965 (WP_186990689.1, 299 aa), ALE3EI_RS04000 (WP_186991069.1, 290 aa), ALE3EI_RS04010 (WP_186991073.1, 291 aa), ALE3EI_RS08895 (WP_186987918.1, 347 aa), ALE3EI_RS11315 (WP_186988742.1, 342 aa)
  [amino-group carrier protein]-C-terminal-L-glutamate + L-2-aminoadipate + ATP = [amino-group carrier protein]-C-terminal-N-(1,4-dicarboxybutan-1-yl)-L-glutamine + ADP + phosphate + H(+)
- Saccharopine reductase, EC 1.5.1.10 (COG1748): ALE3EI_RS03300 (WP_186990814.1, 456 aa)
Not found in this genome: ARO8 (COG1167), Lys2b (COG3320)

Pathway or system: Lysine biosynthesis.
